pyrimidine deoxyribonucleotides dephosphorylation

Organism: Olea europaea var. sylvestris
Source: Oeuropaea_sylvestrisCyc enzyme list, placed on PMN pathways by enzyme name (computationally predicted pathway/genome database)

Steps:
1. 5-hydroxy-CTP + H2O => 5-hydroxy-CMP + diphosphate + H+ (EC 3.6.1; RXN-14188)
   no enzyme is linked to this step in the database
2. dUTP + H2O => H+ + dUMP + diphosphate (EC 3.6.1.23, 3.6.1.9; DUTP-PYROP-RXN)
   enzyme: dUTP diphosphatase, encoded by Oeu060111.1, Oeu022932.1, Oeu029862.1, Oeu049959.1, Oeu049960.1, Oeu002188.1, Oeu029863.1, Oeu056187.1, Oeu036590.1
3. dCTP + H2O => H+ + dCMP + diphosphate (EC 3.6.1.9, 3.6.1.12, 3.6.1.65; DCTP-PYROPHOSPHATASE-RXN)
   enzyme: dCTP pyrophosphohydrolase, encoded by Oeu034294.1, Oeu053352.1, Oeu055238.1, Oeu055240.1, Oeu047267.1, Oeu064663.1, Oeu005342.1

Genes (16): Oeu060111.1, Oeu022932.1, Oeu029862.1, Oeu049959.1, Oeu049960.1, Oeu002188.1, Oeu029863.1, Oeu056187.1, Oeu036590.1, Oeu034294.1, Oeu053352.1, Oeu055238.1, Oeu055240.1, Oeu047267.1, Oeu064663.1, Oeu005342.1

Identifier: PWY-7206
Pathway class: Metabolic Clusters; Pyrimidine Deoxyribonucleoside Degradation
Evidence in the reference record: experimental
